One subsystem of EMBL GEMs Virgibacillus soli PL205, a genome-scale metabolic model of Virgibacillus soli PL205: 4 reactions and 4 genes.
The model file names no subsystems; reactions are grouped by the subsystem or pathway that their identifiers have in BiGG, VMH, KEGG or MetaCyc, so a group may be only a fragment of its pathway.

- L-Alanine + H2O + NAD+ => H+ + NADH + Ammonium + Pyruvate in the cytosol. L-alanine dehydrogenase (EC 1.4.1.1), encoded by WP_057985222.1.
- ATP + CoA + Indole 3 acetate => AMP + Diphosphate + S-2-(indol-3-yl)acetyl-CoA in the cytosol. Phenylacetate-CoA ligase (indoleacetate), encoded by WP_057981528.1.
- Glyceraldehyde 3-phosphate + L-Glutamine + Alpha-D-Ribose 5-phosphate => L-Glutamate + H+ + 3 H2O + Phosphate + Pyridoxal 5'-phosphate in the cytosol. Pyridoxal-5-phosphate synthase, no gene assigned.
- N2-Acetyl-L-ornithine + L-Glutamate <=> N-Acetyl-L-glutamate + Ornithine in the cytosol. Ornithine transacetylase (EC 2.3.1.35), encoded by WP_057988878.1 or WP_082881295.1.

Subsystem: Amino Acid Metabolism